Plch2
Organism: Rattus norvegicus (translated from human by orthology)
Identifier: A0A8I6GE85

Regulation collected from pathway and interaction resources:
Epas1 regulates transcription of Plch2 [PAZAR; PMID 20061373]
Hnf4a regulates transcription of Plch2 [HOCOMOCO, PAZAR, DoRothEA confidence C; PMID 21646355]